Beta-alanine biosynthesis II

Organism: Vitis vinifera
Source: Plant Reactome R-VVN-1119445; GO: obsolete beta-alanine biosynthetic process via 3-hydroxypropionate (GO:0033395)

Inferred computationally, by protein orthology, from the curated rice pathway; names of forms and residue numbers follow that pathway's proteins.

Parent pathway: Amino acid biosynthesis

Steps (the source gives no order; links and order are inferred where one step's product is used by another):

(1) FAD+propionyl-CoA->FADH2+Aacrylyl-CoA
Inputs: FAD + PROP-CoA
Outputs: FADH2 + acryloyl-CoA
Location: mitochondrial matrix
Catalyst: acyl-CoA dehydrogenase, oxidoreductase activity, acting on the CH-CH group of donors (EC 1.3)
Where:
  PROP-CoA = propionyl-CoA(4-)
  acyl-CoA dehydrogenase = any of Vitvi07g03026, Vitvi08g00667
Followed by: step 2

(2) acrylyl-CoA+H2O->3-hydroxypropionyl-CoA
Inputs: acryloyl-CoA + H2O
Outputs: 3-hydroxypropionyl-CoA
Location: mitochondrial matrix
Catalyst: Vitvi11g00315, enoyl-CoA hydratase activity (EC 4.2.1.17)
Where:
  3-hydroxypropionyl-CoA = 3-hydroxypropanoyl-CoA

Genes (3): Vitvi07g03026, Vitvi08g00667, Vitvi11g00315